Pathway: Glycerophospholipid metabolism - Colobus angolensis palliatus (Angola colobus)
KEGG pathway cang00564
Organism: Colobus angolensis palliatus (Angola colobus) (Eukaryotes > Animals > Mammals > Primates)
Projected from a reference pathway through KEGG orthologs, so not all of it need apply to this organism.
Class: Metabolism > Lipid metabolism

[Phosphatidylcholine (PC) biosynthesis, choline => PC (module M00090, complete in this genome)]
Step 1: Choline => Choline phosphate. ATP + Choline <=> ADP + Choline phosphate (R01021, EC 2.7.1.32). Catalysed by choline/ethanolamine kinase: 105511976, CHKA (105512320).
Step 2: Choline phosphate => CDP-choline. CTP + Choline phosphate <=> Diphosphate + CDP-choline (R01890, EC 2.7.7.15). Catalysed by choline-phosphate cytidylyltransferase: PCYT1B (105506850), PCYT1A (105525566).
Step 3: CDP-choline => Phosphatidylcholine. CDP-choline + 1,2-Diacyl-sn-glycerol <=> CMP + Phosphatidylcholine (R01321, EC 2.7.8.2). Catalysed by diacylglycerol cholinephosphotransferase: CHPT1 (105508123); choline/ethanolamine phosphotransferase: CEPT1 (105516037).

[Phosphatidylcholine (PC) biosynthesis, PE => PC (module M00091, complete in this genome)]
Step 1: Phosphatidylethanolamine => Phosphatidyl-N-methylethanolamine. S-Adenosyl-L-methionine + Phosphatidylethanolamine <=> S-Adenosyl-L-homocysteine + Phosphatidyl-N-methylethanolamine (R02056, EC 2.1.1.17). Catalysed by phosphatidylethanolamine/phosphatidyl-N-methylethanolamine N-methyltransferase: PEMT (105518983).
Step 2: Phosphatidyl-N-methylethanolamine => Phosphatidyl-N-dimethylethanolamine. S-Adenosyl-L-methionine + Phosphatidyl-N-methylethanolamine <=> S-Adenosyl-L-homocysteine + Phosphatidyl-N-dimethylethanolamine (R03424, EC 2.1.1.71). Catalysed by phosphatidylethanolamine/phosphatidyl-N-methylethanolamine N-methyltransferase: PEMT.
Step 3: Phosphatidyl-N-dimethylethanolamine => Phosphatidylcholine. S-Adenosyl-L-methionine + Phosphatidyl-N-dimethylethanolamine <=> S-Adenosyl-L-homocysteine + Phosphatidylcholine (R01320, EC 2.1.1.71). Catalysed by phosphatidylethanolamine/phosphatidyl-N-methylethanolamine N-methyltransferase: PEMT.

[Phosphatidylethanolamine (PE) biosynthesis, ethanolamine => PE (module M00092, complete in this genome)]
Step 1: Ethanolamine => Ethanolamine phosphate. ATP + Ethanolamine <=> ADP + Ethanolamine phosphate (R01468, EC 2.7.1.82). Catalysed by ethanolamine kinase: ETNK2 (105504415), ETNK1 (105521165); choline/ethanolamine kinase: 105511976, CHKA.
Step 2: Ethanolamine phosphate => CDP-ethanolamine. CTP + Ethanolamine phosphate <=> Diphosphate + CDP-ethanolamine (R02038, EC 2.7.7.14). Catalysed by ethanolamine-phosphate cytidylyltransferase: PCYT2 (105526596).
Step 3: CDP-ethanolamine => Phosphatidylethanolamine. CDP-ethanolamine + 1,2-Diacyl-sn-glycerol <=> CMP + Phosphatidylethanolamine (R02057, EC 2.7.8.1). Catalysed by ethanolaminephosphotransferase: SELENOI (105517661); choline/ethanolamine phosphotransferase: CEPT1.

[Phosphatidylethanolamine (PE) biosynthesis, PA => PS => PE (module M00093, partly present)]
Step 1: Phosphatidate => CDP-diacylglycerol. CTP + Phosphatidate <=> Diphosphate + CDP-diacylglycerol (R01799, EC 2.7.7.41). Catalysed by phosphatidate cytidylyltransferase: CDS2 (105511021), CDS1 (105511617).
Step 2: CDP-diacylglycerol => Phosphatidylserine. Reaction R01800. No gene is listed for this step.
Step 3: Phosphatidylserine => Phosphatidylethanolamine. Phosphatidylserine <=> Phosphatidylethanolamine + CO2 (R02055, EC 4.1.1.65). Catalysed by phosphatidylserine decarboxylase: PISD (105509186).

[Further reactions]
Choline => Acetylcholine. Acetyl-CoA + Choline <=> CoA + Acetylcholine (R01023, EC 2.3.1.6). Catalysed by choline O-acetyltransferase: CHAT (105517717).
Acetylcholine => Choline. Acetylcholine + H2O <=> Choline + Acetate (R01026, EC 3.1.1.7). Catalysed by acetylcholinesterase: ACHE (105513108).
Choline phosphate => Choline. Choline phosphate + H2O <=> Choline + Orthophosphate (R06871, EC 3.1.3.75). Catalysed by phosphoethanolamine/phosphocholine phosphatase: PHOSPHO1 (105524589).
Phosphatidylcholine => Phosphatidate. Phosphatidylcholine + H2O <=> Phosphatidate + Choline (R01310, EC 3.1.4.4). Catalysed by phospholipase D1/2: PLD1 (105510990), PLD2 (105523669); phospholipase D3/4: PLD4 (105518540), PLD3 (105519179).
Phosphatidate => 1,2-Diacyl-sn-glycerol. Phosphatidate + H2O <=> 1,2-Diacyl-sn-glycerol + Orthophosphate (R02239, EC 3.1.3.4). Catalysed by phospholipid phosphatase: PLPP1 (105509878), PLPP3 (105511325), PLPP2 (105527661); phosphatidate phosphatase LPIN: LPIN3 (105502488), LPIN2 (105523064), LPIN1 (105525313); diacylglycerol diphosphate phosphatase / phosphatidate phosphatase: PLPP4 (105503370), PLPP5 (105525162).
1,2-Diacyl-sn-glycerol => Phosphatidate. ATP + 1,2-Diacyl-sn-glycerol <=> ADP + Phosphatidate (R02240, EC 2.7.1.107). Catalysed by diacylglycerol kinase (ATP): DGKA (105500569), DGKQ (105508057), DGKH (105510578), DGKI (105511160), DGKB (105512368), DGKK (105514975), DGKD (105518860), DGKG (105519840), DGKE (105520126), DGKZ (105527111).
Phosphatidylcholine => 1-Acyl-sn-glycero-3-phosphocholine. Phosphatidylcholine + H2O <=> 1-Acyl-sn-glycero-3-phosphocholine + Fatty acid (R01315, EC 3.1.1.4). Catalysed by secretory phospholipase A2: PLA2G12B (105501807), PLA2G2C (105506003), PLA2G2F (105506004), PLA2G2D (105506005), PLA2G5 (105506006), PLA2G2A (105506007), PLA2G2E (105506008), PLA2G3 (105509195), PLA2G12A (105514433), PLA2G1B (105516363); phospholipase B1, membrane-associated: PLB1 (105521932); cytosolic phospholipase A2: PLA2G4A (105506150), PLA2G4F (105511116), PLA2G4C (105514894), PLA2G4B (105525430), PLA2G4E (105525434), PLA2G4D (105525436); calcium-independent phospholipase A2: PLA2G6 (105527788); HRAS-like suppressor 3: PLAAT2 (105512235), PLAAT3 (105512237).
1-Acyl-sn-glycero-3-phosphocholine => Phosphatidylcholine. Acyl-CoA + 1-Acyl-sn-glycero-3-phosphocholine <=> CoA + Phosphatidylcholine (R01318, EC 2.3.1.23). Catalysed by lysophospholipid acyltransferase: LPCAT4 (105505040); lysophospholipid acyltransferase 5: LPCAT3 (105519121).
Phosphatidylcholine => 2-Acyl-sn-glycero-3-phosphocholine. Phosphatidylcholine + H2O <=> 2-Acyl-sn-glycero-3-phosphocholine + Fatty acid (R01316, EC 3.1.1.32). Catalysed by HRAS-like suppressor 3: PLAAT2, PLAAT3.
Phosphatidylcholine => 1-Acyl-sn-glycero-3-phosphocholine. Phosphatidylcholine + Sterol <=> 1-Acyl-sn-glycero-3-phosphocholine + Steryl ester (R02114, EC 2.3.1.43). Catalysed by lecithin-cholesterol acyltransferase: LCAT (105504550).
1-Acyl-sn-glycero-3-phosphocholine => sn-Glycero-3-phosphocholine. 1-Acyl-sn-glycero-3-phosphocholine + H2O <=> sn-Glycero-3-phosphocholine + Fatty acid (R02746, EC 3.1.1.5). Catalysed by lysophospholipase I: LYPLA1 (105508688), 105510441; lysophospholipase III: PLA2G15 (105504561); phospholipase B1, membrane-associated: PLB1; lysophospholipid hydrolase: PNPLA6 (105512903), PNPLA7 (105522661).
sn-Glycero-3-phosphocholine => sn-Glycerol 3-phosphate + Choline. sn-Glycero-3-phosphocholine + H2O <=> Choline + sn-Glycerol 3-phosphate (R01030, EC 3.1.4.2). Catalysed by glycerophosphocholine phosphodiesterase GPCPD1: GPCPD1 (105511036); glycerophosphocholine phosphodiesterase: GDPD5 (105511818).
sn-Glycerol 3-phosphate <=> Glycerone phosphate. sn-Glycerol 3-phosphate + NAD+ <=> Glycerone phosphate + NADH + H+ (R00842, EC 1.1.1.8). Catalysed by glycerol-3-phosphate dehydrogenase (NAD+): GPD1 (105507602), GPD1L (105525844).
Glycerone phosphate => Acylglycerone phosphate. Acyl-CoA + Glycerone phosphate <=> CoA + Acylglycerone phosphate (R01013, EC 2.3.1.42). Catalysed by glyceronephosphate O-acyltransferase: GNPAT (105505472).
1-Acyl-sn-glycerol 3-phosphate => Phosphatidate. Phosphatidate + CoA <=> 1-Acyl-sn-glycerol 3-phosphate + Acyl-CoA (R02241, EC 2.3.1.51). Catalysed by lysophosphatidate acyltransferase: AGPAT1 (105513783), AGPAT2 (105522805); lysocardiolipin and lysophospholipid acyltransferase: LCLAT1 (105525045); lysophospholipid acyltransferase 1/2: MBOAT2 (105525339), MBOAT1 (105526690); lysophosphatidic acid acyltransferase / lysophosphatidylinositol acyltransferase: AGPAT4 (105506724), AGPAT3 (105520405); lysophosphatidiate acyltransferase: AGPAT5 (105525753).
sn-Glycerol 3-phosphate <=> Glycerone phosphate. sn-Glycerol 3-phosphate + FAD <=> Glycerone phosphate + FADH2 (R00848, EC 1.1.5.3). Catalysed by glycerol-3-phosphate dehydrogenase: GPD2 (105516852).
sn-Glycerol 3-phosphate => 1-Acyl-sn-glycerol 3-phosphate. sn-Glycerol 3-phosphate + Acyl-CoA <=> 1-Acyl-sn-glycerol 3-phosphate + CoA (R00851, EC 2.3.1.15). Catalysed by glycerol-3-phosphate O-acyltransferase 1/2: GPAM (105501802), GPAT2 (105522100); glycerol-3-phosphate O-acyltransferase 3/4: 105504130, GPAT3 (105511614), GPAT4 (105525133).
CDP-glycerol => sn-Glycerol 3-phosphate. CDP-glycerol + H2O <=> CMP + sn-Glycerol 3-phosphate (R00855, EC 3.6.1.16). Catalysed by manganese-dependent ADP-ribose/CDP-alcohol diphosphatase: ADPRM (105505425).
Phosphatidylcholine => Phosphatidylserine. Phosphatidylcholine + L-Serine <=> Phosphatidylserine + Choline (R07377). Catalysed by phosphatidylserine synthase 1: PTDSS1 (105508192).
Phosphatidylserine => 2-Acyl-sn-glycero-3-phosphoserine. Phosphatidylserine + H2O <=> 2-Acyl-sn-glycero-3-phosphoserine + Fatty acid (R04034, EC 3.1.1.111, 3.1.1.32). Catalysed by phosphatidylserine sn-1 acylhydrolase: PLA1A (105510733); HRAS-like suppressor 3: PLAAT2, PLAAT3.
2-Acyl-sn-glycero-3-phosphocholine => sn-Glycero-3-phosphocholine. 2-Acyl-sn-glycero-3-phosphocholine + H2O <=> sn-Glycero-3-phosphocholine + Fatty acid (R02747, EC 3.1.1.5). Catalysed by lysophospholipase II: LYPLA2 (105514299); phospholipase B1, membrane-associated: PLB1; lysophospholipid hydrolase: PNPLA6, PNPLA7.
Phosphatidylethanolamine => Phosphatidate. Phosphatidylethanolamine + H2O <=> Ethanolamine + Phosphatidate (R02051, EC 3.1.4.4). Catalysed by phospholipase D1/2: PLD1, PLD2; phospholipase D3/4: PLD4, PLD3.
Phosphatidylethanolamine => Ethanolamine phosphate + 1,2-Diacyl-sn-glycerol. Phosphatidylethanolamine + H2O <=> 1,2-Diacyl-sn-glycerol + Ethanolamine phosphate (R02052, EC 3.1.4.62). Catalysed by sphingomyelin synthase / ceramide phosphoethanolamine synthase / phosphatidylethanolamine phospholipase C: SGMS1 (105509519), SGMS2 (105514394); ceramide phosphoethanolamine synthase / phosphatidylethanolamine phospholipase C: SAMD8 (105502110).
Ethanolamine phosphate => Acetaldehyde. Ethanolamine phosphate + H2O <=> Acetaldehyde + Ammonia + Orthophosphate (R00748, EC 4.2.3.2). Catalysed by ethanolamine-phosphate phospho-lyase: ETNPPL (105514403).
Ethanolamine phosphate => Ethanolamine. Ethanolamine phosphate + H2O <=> Ethanolamine + Orthophosphate (R06870, EC 3.1.3.75). Catalysed by phosphoethanolamine/phosphocholine phosphatase: PHOSPHO1.
Phosphatidylethanolamine => 1-Acyl-sn-glycero-3-phosphoethanolamine. Phosphatidylethanolamine + H2O <=> 1-Acyl-sn-glycero-3-phosphoethanolamine + Fatty acid (R02053, EC 3.1.1.4). Catalysed by secretory phospholipase A2: PLA2G12B, PLA2G2C, PLA2G2F, PLA2G2D, PLA2G5, PLA2G2A, PLA2G2E, PLA2G3, PLA2G12A, PLA2G1B; phospholipase B1, membrane-associated: PLB1; cytosolic phospholipase A2: PLA2G4A, PLA2G4F, PLA2G4C, PLA2G4B, PLA2G4E, PLA2G4D; calcium-independent phospholipase A2: PLA2G6; HRAS-like suppressor 3: PLAAT2, PLAAT3.
1-Acyl-sn-glycero-3-phosphoethanolamine => sn-Glycero-3-phosphoethanolamine. 1-Acyl-sn-glycero-3-phosphoethanolamine + H2O <=> Fatty acid + sn-Glycero-3-phosphoethanolamine (R03416, EC 3.1.1.5). Catalysed by lysophospholipase I: LYPLA1, 105510441; phospholipase B1, membrane-associated: PLB1; lysophospholipid hydrolase: PNPLA6, PNPLA7.
sn-Glycero-3-phosphoethanolamine => Ethanolamine + sn-Glycerol 3-phosphate. sn-Glycero-3-phosphoethanolamine + H2O <=> Ethanolamine + sn-Glycerol 3-phosphate (R01470, EC 3.1.4.2). Catalysed by glycerophosphocholine phosphodiesterase GPCPD1: GPCPD1; glycerophosphocholine phosphodiesterase: GDPD5.
1-Acyl-sn-glycero-3-phosphoethanolamine => Phosphatidylethanolamine. Phosphatidylethanolamine + CoA <=> 1-Acyl-sn-glycero-3-phosphoethanolamine + Acyl-CoA (R04480, EC 2.3.1.23). Catalysed by lysophospholipid acyltransferase: LPCAT4; lysophospholipid acyltransferase 5: LPCAT3; lysophospholipid acyltransferase 1/2: MBOAT2, MBOAT1.
Phosphatidylethanolamine => 2-Acyl-sn-glycero-3-phosphoethanolamine. Phosphatidylethanolamine + H2O <=> 2-Acyl-sn-glycero-3-phosphoethanolamine + Fatty acid (R02054, EC 3.1.1.32). Catalysed by HRAS-like suppressor 3: PLAAT2, PLAAT3.
2-Acyl-sn-glycero-3-phosphoethanolamine => sn-Glycero-3-phosphoethanolamine. 2-Acyl-sn-glycero-3-phosphoethanolamine + H2O <=> Fatty acid + sn-Glycero-3-phosphoethanolamine (R03417, EC 3.1.1.5). Catalysed by lysophospholipase II: LYPLA2; phospholipase B1, membrane-associated: PLB1; lysophospholipid hydrolase: PNPLA6, PNPLA7.
Phosphatidylethanolamine => Phosphatidylserine. Phosphatidylethanolamine + L-Serine <=> Phosphatidylserine + Ethanolamine (R07376, EC 2.7.8.29). Catalysed by phosphatidylserine synthase 2: PTDSS2 (105503275).
CDP-diacylglycerol => Phosphatidylglycerophosphate. CDP-diacylglycerol + sn-Glycerol 3-phosphate <=> CMP + Phosphatidylglycerophosphate (R01801, EC 2.7.8.5). Catalysed by CDP-diacylglycerol---glycerol-3-phosphate 3-phosphatidyltransferase: PGS1 (105521446).
CDP-diacylglycerol + Phosphatidylglycerol => Cardiolipin. Phosphatidylglycerol + CDP-diacylglycerol <=> Cardiolipin + CMP (R02030, EC 2.7.8.41). Catalysed by cardiolipin synthase (CMP-forming): CRLS1 (105511006).
Monolysocardiolipin => Cardiolipin. Acyl-CoA + Monolysocardiolipin <=> CoA + Cardiolipin (R09037, EC 2.3.1.-). Catalysed by monolysocardiolipin acyltransferase: TAFAZZIN (105521642); lysocardiolipin and lysophospholipid acyltransferase: LCLAT1.
CDP-diacylglycerol => 1-Phosphatidyl-D-myo-inositol. CDP-diacylglycerol + myo-Inositol <=> CMP + 1-Phosphatidyl-D-myo-inositol (R01802, EC 2.7.8.11). Catalysed by CDP-diacylglycerol--inositol 3-phosphatidyltransferase: CDIPT (105505652).
1-Acylglycerophosphoinositol => 1-Phosphatidyl-D-myo-inositol. Acyl-CoA + 1-Acylglycerophosphoinositol <=> CoA + 1-Phosphatidyl-D-myo-inositol (R09034, EC 2.3.1.-). Catalysed by lysocardiolipin and lysophospholipid acyltransferase: LCLAT1; lysophospholipid acyltransferase 7: MBOAT7 (105504896); lysophosphatidic acid acyltransferase / lysophosphatidylinositol acyltransferase: AGPAT4, AGPAT3.
1-Acyl-sn-glycero-3-phosphoserine => Phosphatidylserine. Acyl-CoA + 1-Acyl-sn-glycero-3-phosphoserine <=> CoA + Phosphatidylserine (R09035, EC 2.3.1.-). Catalysed by lysophospholipid acyltransferase: LPCAT4; lysophospholipid acyltransferase 5: LPCAT3; lysophospholipid acyltransferase 1/2: MBOAT2, MBOAT1.
1-Acyl-sn-glycero-3-phosphoglycerol => Phosphatidylglycerol. Acyl-CoA + 1-Acyl-sn-glycero-3-phosphoglycerol <=> CoA + Phosphatidylglycerol (R09036, EC 2.3.1.-). Catalysed by lysophospholipid acyltransferase: LPCAT4; lysocardiolipin and lysophospholipid acyltransferase: LCLAT1; lysophosphatidylglycerol acyltransferase 1: LPGAT1 (105509288).

[Modules complete in this genome]
Phosphatidylcholine (PC) biosynthesis, choline => PC (M00090)
Phosphatidylcholine (PC) biosynthesis, PE => PC (M00091)
Phosphatidylethanolamine (PE) biosynthesis, ethanolamine => PE (M00092)
